Organism: Drosophila willistoni. Proteins placed by automatic annotation (unreviewed entries).

Sub-pathway: D-glyceraldehyde 3-phosphate and glycerone phosphate from D-glucose
Step 1 of 4: hexokinase (EC 2.7.1.1); glucokinase (EC 2.7.1.2). Genes: Dwil\GK13969 (Dwil_GK13969, B4NKR5)
  D-glucose + ATP = D-glucose 6-phosphate + ADP + H(+) [RHEA:17825]
  a D-hexose + ATP = a D-hexose 6-phosphate + ADP + H(+) [RHEA:22740]
  D-fructose + ATP = D-fructose 6-phosphate + ADP + H(+) [RHEA:16125]
Step 1 of 4: hexokinase (EC 2.7.1.1); glucokinase (EC 2.7.1.2); mannokinase (EC 2.7.1.7). Genes: Dwil\GK21542 (Dwil_GK21542, B4MPT9), Dwil\GK16160 (Dwil_GK16160, B4N297), Dwil\GK19144 (Dwil_GK19144, B4N456), Dwil\GK18967 (Dwil_GK18967, B4NKR6)
  D-glucose + ATP = D-glucose 6-phosphate + ADP + H(+) [RHEA:17825]
  a D-hexose + ATP = a D-hexose 6-phosphate + ADP + H(+) [RHEA:22740]
  D-fructose + ATP = D-fructose 6-phosphate + ADP + H(+) [RHEA:16125]
  D-mannose + ATP = D-mannose 6-phosphate + ADP + H(+) [RHEA:11028]
Step 2 of 4: glucose-6-phosphate isomerase (EC 5.3.1.9). Genes: Dwil\GK21948 (Dwil_GK21948, B4MQV7)
  alpha-D-glucose 6-phosphate = beta-D-fructose 6-phosphate [RHEA:11816]
Step 3 of 4: 6-phosphofructokinase (EC 2.7.1.11). Genes: Dwil\GK21487 (Dwil_GK21487, B4MQ53)
  beta-D-fructose 6-phosphate + ATP = beta-D-fructose 1,6-bisphosphate + ADP + H(+) [RHEA:16109]
Step 4 of 4: fructose-bisphosphate aldolase (EC 4.1.2.13). Genes: Dwil\GK13316 (Dwil_GK13316, B4NKQ7), Dwil\GK13312 (Dwil_GK13312, B4NKR1)
  beta-D-fructose 1,6-bisphosphate = D-glyceraldehyde 3-phosphate + dihydroxyacetone phosphate [RHEA:14729]

Sub-pathway: D-glyceraldehyde 3-phosphate from glycerone phosphate
Step 1 of 1: triose-phosphate isomerase (EC 5.3.1.1). Genes: Dwil\GK13151 (Dwil_GK13151, B4NGS2)
  D-glyceraldehyde 3-phosphate = dihydroxyacetone phosphate [RHEA:18585]

Sub-pathway: pyruvate from D-glyceraldehyde 3-phosphate
Step 1 of 5: glyceraldehyde-3-phosphate dehydrogenase (phosphorylating) (EC 1.2.1.12); glyceraldehyde-3-phosphate dehydrogenase (NAD(P)(+)) (phosphorylating) (EC 1.2.1.59). Genes: Dwil\GK21310 (Dwil_GK21310, B4MRA4), Dwil\GK17768 (Dwil_GK17768, B4NPF5)
  D-glyceraldehyde 3-phosphate + phosphate + NAD(+) = (2R)-3-phospho-glyceroyl phosphate + NADH + H(+) [RHEA:10300]
Step 2 of 5: phosphoglycerate kinase (EC 2.7.2.3). Genes: Dwil\GK24483 (Dwil_GK24483, B4N0G5), Dwil\GK24482 (Dwil_GK24482, B4N0G7)
  (2R)-3-phosphoglycerate + ATP = (2R)-3-phospho-glyceroyl phosphate + ADP [RHEA:14801]
Step 5 of 5: pyruvate kinase (EC 2.7.1.40). Genes: Dwil\GK18960 (Dwil_GK18960, B4NH79), Dwil\GK14262 (Dwil_GK14262, B4NI25), Dwil\GK21752 (Dwil_GK21752, B4NM63)
  pyruvate + ATP = phosphoenolpyruvate + ADP + H(+) [RHEA:18157]

Not placed at a step:
Other members. Genes: Dwil\GK18469 (Dwil_GK18469, B4NLT3), Dwil\GK26882 (Dwil_GK26882, A0A0Q9X8R2)

Pathway: glycolysis (carbohydrate degradation) in Drosophila willistoni.
